L-proline biosynthesis in Qiania dongpingensis

Class: Amino-acid biosynthesis. Proteins placed by automatic annotation (unreviewed entries).

Sub-pathway: L-glutamate 5-semialdehyde from L-glutamate
Step 1 of 2: glutamate 5-kinase (EC 2.7.2.11). Genes: proB (H9Q78_01295, A0A7G9G4V5)
  L-glutamate + ATP = L-glutamyl 5-phosphate + ADP [RHEA:14877]
Step 2 of 2: glutamate-5-semialdehyde dehydrogenase (EC 1.2.1.41). Genes: proA (H9Q78_01275, A0A7G9G4V1)
  L-glutamate 5-semialdehyde + phosphate + NADP(+) = L-glutamyl 5-phosphate + NADPH + H(+) [RHEA:19541]

Sub-pathway: L-proline from L-glutamate 5-semialdehyde
Step 1 of 1: pyrroline-5-carboxylate reductase (EC 1.5.1.2). Genes: proC (H9Q78_08895, A0A7G9G1A9), proC (H9Q78_03070, A0A7G9G5S2)
  L-proline + NADP(+) = (S)-1-pyrroline-5-carboxylate + NADPH + 2 H(+) [RHEA:14109]
  L-proline + NAD(+) = (S)-1-pyrroline-5-carboxylate + NADH + 2 H(+) [RHEA:14105]
